Protein homeostasis > ubiquitin-proteasome system > ubiquitin-fold protein conjugation > ubiquitin conjugation (ubiquitylation) > ubiquitin-ligase E3 activities > RING-domain E3 ligase activities > RING-H2-class ligase activities > ubiquitin protein ligase (BRIZ)
Tarenaya hassleriana, MapMan bin assignment (PLAZA 5.0)

Identifier: 19.2.2.1.4.3.3.4
Parent bin: Protein homeostasis > ubiquitin-proteasome system > ubiquitin-fold protein conjugation > ubiquitin conjugation (ubiquitylation) > ubiquitin-ligase E3 activities > RING-domain E3 ligase activities > RING-H2-class ligase activities

Genes assigned to this bin (3):
- THA.LOC104815274
- THA.LOC104812453
- THA.LOC104808969
